# Vradi05g13720 targets (part 1 of 2)

Organism: Vigna radiata
Source: PlantRegMap
Method: promoter scan with the factor's binding motif, no further support

Genes with the motif in their promoter (3859):
Vradi0194s00100, Vradi0100s00100, Vradi07g11510, Vradi0373s00050, Vradi11g04800, Vradi11g02090, Vradi07g26530, Vradi0174s00020, Vradi11g10300, Vradi08g00200, Vradi07g03150, Vradi05g09080, Vradi11g08200, Vradi08g11450, Vradi08g00360, Vradi05g02250, Vradi07g15970, Vradi07g01130, Vradi08g11170, Vradi05g01990, Vradi08g10290, Vradi02g10310, Vradi07g05890, Vradi05g06610, Vradi07g20810,
Vradi11g04010, Vradi05g16680, Vradi08g00760, Vradi02g05250, Vradi07g03920, Vradi10g03080, Vradi0023s00660, Vradi06g14070, Vradi01g09970, Vradi05g20030, Vradi03g08590, Vradi04g01270, Vradi0332s00210, Vradi0246s00120, Vradi07g18760, Vradi01g11940, Vradi05g14470, Vradi05g03450, Vradi0160s00360, Vradi03g03890, Vradi0352s00040, Vradi08g05030, Vradi08g07690, Vradi11g06920, Vradi07g10930,
Vradi0122s00020, Vradi08g19230, Vradi06g09170, Vradi07g15310, Vradi01g01120, Vradi05g21430, Vradi0086s00320, Vradi10g10960, Vradi06g02160, Vradi06g09330, Vradi01g12910, Vradi0190s00110, Vradi0207s00040, Vradi04g09170, Vradi04g03620, Vradi10g08550, Vradi05g02330, Vradi11g11440, Vradi09g08300, Vradi11g05090, Vradi08g21770, Vradi04g01610, Vradi05g13300, Vradi01g02850, Vradi05g00790,
Vradi01g01980, Vradi01g00110, Vradi05g05640, Vradi05g10190, Vradi06g10600, Vradi07g28630, Vradi05g14960, Vradi04g02270, Vradi05g01880, Vradi11g11830, Vradi09g01870, Vradi0083s00010, Vradi0023s00550, Vradi08g05860, Vradi08g21200, Vradi04g07580, Vradi06g00840, Vradi0086s00030, Vradi07g05280, Vradi05g19060, Vradi05g09170, Vradi05g20160, Vradi01g00660, Vradi04g00610, Vradi07g11060,
Vradi11g06280, Vradi11g07100, Vradi07g15350, Vradi06g15550, Vradi09g05290, Vradi02g10560, Vradi06g14670, Vradi0180s00180, Vradi0083s01070, Vradi0048s00300, Vradi0048s00070, Vradi0234s00110, Vradi0122s00250, Vradi0247s00090, Vradi09g08020, Vradi0158s00490, Vradi11g02660, Vradi08g20180, Vradi09g08130, Vradi05g13860, Vradi0264s00210, Vradi07g28810, Vradi03g07270, Vradi07g06250, Vradi11g02390,
Vradi05g23360, Vradi11g00310, Vradi06g15340, Vradi0269s00010, Vradi03g07050, Vradi05g01120, Vradi08g00270, Vradi03g07300, Vradi07g05860, Vradi0315s00190, Vradi08g09840, Vradi02g05840, Vradi02g01010, Vradi11g10220, Vradi02g11230, Vradi08g21050, Vradi05g14950, Vradi0091s00040, Vradi08g16180, Vradi03g09140, Vradi08g18150, Vradi07g16550, Vradi10g11770, Vradi05g20140, Vradi07g12970,
Vradi0364s00120, Vradi07g03830, Vradi11g09920, Vradi01g09670, Vradi10g06230, Vradi06g08520, Vradi1401s00010, Vradi0319s00100, Vradi04g10840, Vradi03g05600, Vradi07g04460, Vradi0167s00250, Vradi06g16220, Vradi07g27520, Vradi0048s00690, Vradi05g12800, Vradi08g10260, Vradi04g03840, Vradi11g03720, Vradi07g00920, Vradi02g05850, Vradi10g01960, Vradi04g01780, Vradi05g14350, Vradi0043s00630,
Vradi07g04640, Vradi01g03120, Vradi01g00220, Vradi0167s00170, Vradi05g22610, Vradi01g11350, Vradi08g02910, Vradi09g05000, Vradi01g06020, Vradi03g03060, Vradi07g03100, Vradi02g01690, Vradi07g04680, Vradi10g09420, Vradi07g07740, Vradi07g16340, Vradi0153s00340, Vradi0146s00170, Vradi01g12620, Vradi0170s00120, Vradi07g25740, Vradi02g07410, Vradi05g15060, Vradi05g21970, Vradi0048s00130,
Vradi0023s00330, Vradi05g12680, Vradi04g02760, Vradi0073s00300, Vradi01g14400, Vradi07g06890, Vradi02g12720, Vradi07g26410, Vradi03g03300, Vradi06g01940, Vradi06g08440, Vradi07g18030, Vradi0234s00270, Vradi01g14180, Vradi05g15680, Vradi05g09140, Vradi0043s00060, Vradi01g06370, Vradi08g08990, Vradi08g01240, Vradi06g11390, Vradi0324s00060, Vradi11g06410, Vradi04g07730, Vradi08g03770,
Vradi02g06750, Vradi06g06200, Vradi07g09860, Vradi0007s01160, Vradi03g05700, Vradi05g09900, Vradi03g00840, Vradi0007s01240, Vradi08g10130, Vradi08g15270, Vradi01g01930, Vradi02g09510, Vradi07g12390, Vradi04g10090, Vradi02g00470, Vradi04g10440, Vradi04g02100, Vradi03g07960, Vradi06g16990, Vradi03g08550, Vradi06g09570, Vradi04g02180, Vradi11g05850, Vradi01g11760, Vradi0086s00050,
Vradi02g00210, Vradi10g02560, Vradi08g21410, Vradi0043s00700, Vradi0183s00370, Vradi11g13050, Vradi06g00330, Vradi07g03700, Vradi05g10760, Vradi01g08800, Vradi05g15750, Vradi10g09480, Vradi01g04980, Vradi05g19830, Vradi06g00130, Vradi06g15500, Vradi07g08350, Vradi10g10770, Vradi05g19050, Vradi0292s00080, Vradi04g05490, Vradi0086s00490, Vradi07g02440, Vradi0154s00140, Vradi07g04480,
Vradi07g26130, Vradi0373s00030, Vradi08g11390, Vradi11g03820, Vradi04g03900, Vradi05g18730, Vradi09g09360, Vradi07g30210, Vradi0160s00220, Vradi02g06730, Vradi07g22310, Vradi03g06320, Vradi06g07410, Vradi02g01340, Vradi0323s00010, Vradi03g04370, Vradi01g05660, Vradi01g08380, Vradi05g23540, Vradi06g00080, Vradi0383s00030, Vradi06g04650, Vradi05g13070, Vradi04g07010, Vradi08g08040,
Vradi09g01050, Vradi10g07960, Vradi07g18410, Vradi01g03370, Vradi01g10630, Vradi05g15860, Vradi09g02820, Vradi09g04100, Vradi10g05490, Vradi08g20920, Vradi02g03390, Vradi07g25340, Vradi02g09890, Vradi05g07110, Vradi01g07160, Vradi11g06630, Vradi01g02870, Vradi05g09820, Vradi06g00590, Vradi01g04580, Vradi0201s00050, Vradi01g09430, Vradi06g14820, Vradi08g00330, Vradi01g11280,
Vradi0083s00600, Vradi08g19410, Vradi01g08420, Vradi07g14860, Vradi06g10170, Vradi0149s00120, Vradi05g15940, Vradi10g04720, Vradi0179s00190, Vradi0043s00500, Vradi07g16400, Vradi09g09940, Vradi06g14870, Vradi03g09760, Vradi06g10120, Vradi09g02890, Vradi01g03530, Vradi05g05750, Vradi03g01980, Vradi10g06240, Vradi0332s00020, Vradi10g05420, Vradi07g01940, Vradi05g01740, Vradi10g07580,
Vradi02g07530, Vradi06g02510, Vradi09g01660, Vradi07g24750, Vradi0161s00570, Vradi09g04870, Vradi0208s00120, Vradi07g22800, Vradi0167s00270, Vradi01g06760, Vradi01g07410, Vradi0258s00080, Vradi07g24930, Vradi0258s00090, Vradi09g09650, Vradi03g07330, Vradi07g14330, Vradi07g23430, Vradi04g06320, Vradi10g05800, Vradi08g21380, Vradi05g08370, Vradi05g11660, Vradi10g01030, Vradi07g10720,
Vradi07g20780, Vradi07g00040, Vradi04g07470, Vradi01g00880, Vradi10g00490, Vradi10g13110, Vradi0221s00130, Vradi03g06410, Vradi05g04890, Vradi07g19820, Vradi05g11310, Vradi07g04080, Vradi07g18600, Vradi06g07130, Vradi03g09360, Vradi05g18970, Vradi0070s00450, Vradi05g20750, Vradi08g05580, Vradi0154s00170, Vradi05g16200, Vradi05g23140, Vradi08g12390, Vradi08g19570, Vradi06g00260,
Vradi0407s00030, Vradi01g01010, Vradi08g06250, Vradi11g07370, Vradi01g08720, Vradi07g21420, Vradi05g19100, Vradi07g06990, Vradi03g05620, Vradi0194s00190, Vradi07g08080, Vradi07g03500, Vradi05g08220, Vradi04g06780, Vradi11g03910, Vradi11g11000, Vradi03g07320, Vradi07g09360, Vradi07g18540, Vradi02g05650, Vradi05g20410, Vradi07g12440, Vradi01g04290, Vradi08g02790, Vradi0216s00060,
Vradi05g04710, Vradi01g03990, Vradi05g10050, Vradi0134s00210, Vradi08g01020, Vradi02g13990, Vradi04g10790, Vradi11g11160, Vradi06g09600, Vradi07g30230, Vradi01g04750, Vradi07g28790, Vradi09g06350, Vradi05g04630, Vradi0154s00280, Vradi0213s00040, Vradi07g09560, Vradi07g05910, Vradi11g11290, Vradi10g04500, Vradi0146s00130, Vradi07g20150, Vradi03g05900, Vradi0250s00030, Vradi04g04930,
Vradi05g10560, Vradi07g17740, Vradi06g09390, Vradi06g03990, Vradi04g09860, Vradi11g08680, Vradi05g11420, Vradi07g10020, Vradi08g17320, Vradi01g12970, Vradi11g00540, Vradi07g12270, Vradi03g04750, Vradi04g04340, Vradi07g30060, Vradi01g07000, Vradi09g03510, Vradi08g03500, Vradi0253s00190, Vradi05g07140, Vradi10g02690, Vradi0073s00160, Vradi05g09180, Vradi04g06090, Vradi07g09220,
Vradi08g00440, Vradi10g02450, Vradi07g21640, Vradi08g00800, Vradi08g18550, Vradi05g23280, Vradi07g26950, Vradi07g08760, Vradi11g09890, Vradi01g04050, Vradi01g09280, Vradi01g00210, Vradi08g08710, Vradi0380s00090, Vradi07g26930, Vradi10g03670, Vradi10g10670, Vradi07g23480, Vradi09g07960, Vradi07g16330, Vradi0250s00080, Vradi10g10430, Vradi06g03270, Vradi05g16100, Vradi01g06980,
Vradi0007s01730, Vradi02g04020, Vradi11g06000, Vradi05g08350, Vradi0328s00020, Vradi08g02160, Vradi0297s00050, Vradi0070s00300, Vradi07g30220, Vradi08g01650, Vradi09g06890, Vradi08g10970, Vradi09g01990, Vradi02g06340, Vradi08g14570, Vradi06g02420, Vradi07g22230, Vradi0133s00170, Vradi03g05130, Vradi02g01890, Vradi11g05370, Vradi07g24090, Vradi03g04220, Vradi09g00480, Vradi01g12010,
Vradi07g30940, Vradi10g01270, Vradi0215s00270, Vradi09g08530, Vradi08g16780, Vradi0430s00010, Vradi04g03550, Vradi07g11360, Vradi08g01440, Vradi0133s00040, Vradi09g05440, Vradi05g14440, Vradi03g03100, Vradi07g06740, Vradi08g21110, Vradi0261s00120, Vradi07g12480, Vradi07g28740, Vradi07g10660, Vradi08g18240, Vradi05g07060, Vradi07g28280, Vradi11g02350, Vradi0134s00320, Vradi08g01160,
Vradi11g01410, Vradi10g09820, Vradi02g03410, Vradi09g00910, Vradi03g01650, Vradi0324s00030, Vradi06g11550, Vradi0394s00090, Vradi09g05830, Vradi0146s00120, Vradi03g01500, Vradi0223s00430, Vradi11g01460, Vradi0155s00010, Vradi03g09090, Vradi05g05350, Vradi02g12460, Vradi08g19910, Vradi08g12060, Vradi02g00570, Vradi05g12570, Vradi09g07690, Vradi07g08960, Vradi02g06550, Vradi07g30830,
Vradi11g04030, Vradi03g04660, Vradi0179s00240, Vradi06g14980, Vradi07g29290, Vradi01g14300, Vradi02g13530, Vradi04g01200, Vradi02g01040, Vradi04g09070, Vradi07g22220, Vradi01g11890, Vradi07g00060, Vradi06g10500, Vradi02g09520, Vradi05g03520, Vradi0023s00620, Vradi04g05020, Vradi03g07760, Vradi05g09660, Vradi10g03100, Vradi01g00640, Vradi07g23250, Vradi05g20250, Vradi07g12790,
Vradi0438s00020, Vradi04g07360, Vradi08g10010, Vradi07g20250, Vradi05g11460, Vradi10g01440, Vradi07g29860, Vradi02g09350, Vradi11g00240, Vradi07g15560, Vradi06g12640, Vradi04g02550, Vradi09g00330, Vradi08g12370, Vradi05g00250, Vradi02g12210, Vradi07g24740, Vradi06g05460, Vradi08g15420, Vradi04g02040, Vradi0337s00090, Vradi10g04110, Vradi05g07240, Vradi10g08340, Vradi05g22940,
Vradi11g02770, Vradi08g01030, Vradi0373s00010, Vradi07g00780, Vradi07g10580, Vradi0321s00070, Vradi0070s00430, Vradi02g00400, Vradi08g20440, Vradi08g09290, Vradi08g05520, Vradi07g19990, Vradi06g15830, Vradi06g01580, Vradi0215s00440, Vradi08g17780, Vradi05g05020, Vradi11g10650, Vradi01g05360, Vradi11g09120, Vradi07g26230, Vradi07g18920, Vradi01g14470, Vradi10g07660, Vradi08g03740,
Vradi07g14870, Vradi0259s00020, Vradi03g04650, Vradi08g21870, Vradi08g02600, Vradi0091s00060, Vradi07g00310, Vradi06g04810, Vradi03g07100, Vradi07g18660, Vradi09g04920, Vradi08g19460, Vradi0007s02440, Vradi0394s00030, Vradi07g26370, Vradi04g05110, Vradi11g11500, Vradi0051s00130, Vradi08g01450, Vradi04g00390, Vradi04g04730, Vradi02g07900, Vradi11g01240, Vradi10g04120, Vradi0307s00080,
Vradi05g18230, Vradi03g09530, Vradi04g06800, Vradi07g31190, Vradi07g17780, Vradi10g08460, Vradi0158s00410, Vradi05g18530, Vradi06g07840, Vradi07g27600, Vradi06g13100, Vradi08g16020, Vradi0147s00190, Vradi0073s00040, Vradi09g02130, Vradi05g09810, Vradi02g12300, Vradi02g09790, Vradi0007s00390, Vradi07g07350, Vradi05g09190, Vradi01g12330, Vradi0329s00020, Vradi0091s00160, Vradi10g07150,
Vradi03g08380, Vradi05g20850, Vradi0178s00020, Vradi03g07370, Vradi06g01650, Vradi05g07350, Vradi05g20400, Vradi05g15080, Vradi01g14170, Vradi11g13230, Vradi06g14570, Vradi06g09160, Vradi06g15000, Vradi06g08800, Vradi01g01680, Vradi01g12610, Vradi02g03220, Vradi0941s00010, Vradi03g02080, Vradi06g00210, Vradi02g04730, Vradi10g00530, Vradi01g08160, Vradi0083s00930, Vradi02g09640,
Vradi10g11170, Vradi0086s00470, Vradi08g14680, Vradi03g03630, Vradi08g07910, Vradi07g13950, Vradi01g12900, Vradi10g03930, Vradi06g09440, Vradi05g05730, Vradi0111s00030, Vradi0403s00040, Vradi02g06430, Vradi02g05560, Vradi02g08250, Vradi09g03390, Vradi11g07580, Vradi07g04890, Vradi02g00240, Vradi07g15830, Vradi02g14040, Vradi06g06840, Vradi05g11500, Vradi08g12270, Vradi01g06080,
Vradi04g11530, Vradi06g12450, Vradi04g01550, Vradi11g10390, Vradi10g03400, Vradi0086s00530, Vradi10g02960, Vradi03g01920, Vradi08g05940, Vradi11g04050, Vradi08g21550, Vradi05g06930, Vradi07g18930, Vradi0380s00030, Vradi07g18230, Vradi09g09260, Vradi01g02880, Vradi07g29400, Vradi09g07000, Vradi07g25640, Vradi07g23440, Vradi10g08310, Vradi0147s00170, Vradi05g19610, Vradi02g08380,
Vradi07g15120, Vradi01g01060, Vradi08g03880, Vradi02g02580, Vradi04g10960, Vradi0363s00040, Vradi0253s00010, Vradi07g17470, Vradi02g00930, Vradi02g00010, Vradi06g13320, Vradi11g10790, Vradi10g00740, Vradi04g08680, Vradi08g23120, Vradi07g20850, Vradi0335s00020, Vradi08g08050, Vradi07g02450, Vradi08g18320, Vradi08g02500, Vradi05g15890, Vradi11g12490, Vradi0352s00120, Vradi08g07320,
Vradi07g14700, Vradi07g23510, Vradi05g11860, Vradi06g16860, Vradi02g13700, Vradi08g06450, Vradi07g10510, Vradi02g07740, Vradi08g20460, Vradi0271s00050, Vradi02g11390, Vradi08g08090, Vradi08g18360, Vradi08g21060, Vradi08g01420, Vradi10g08870, Vradi0307s00120, Vradi06g15540, Vradi08g18680, Vradi06g11510, Vradi0360s00070, Vradi0051s00440, Vradi02g05050, Vradi08g21360, Vradi05g03220,
Vradi08g22000, Vradi07g00030, Vradi08g15220, Vradi11g05360, Vradi02g07590, Vradi07g30280, Vradi08g14960, Vradi07g23570, Vradi06g10860, Vradi05g17000, Vradi05g04850, Vradi03g08690, Vradi05g03260, Vradi10g04650, Vradi02g00690, Vradi06g11450, Vradi01g07020, Vradi10g09430, Vradi01g04410, Vradi08g16260, Vradi08g09980, Vradi05g18700, Vradi01g11410, Vradi08g20760, Vradi0228s00040,
Vradi01g04390, Vradi05g08540, Vradi05g20780, Vradi04g02840, Vradi05g18010, Vradi08g11720, Vradi10g04870, Vradi08g01560, Vradi07g21510, Vradi02g13280, Vradi08g22600, Vradi04g10880, Vradi10g07640, Vradi0373s00020, Vradi01g04660, Vradi07g26290, Vradi06g16080, Vradi0234s00240, Vradi11g08870, Vradi08g06040, Vradi0265s00070, Vradi08g17680, Vradi0051s00170, Vradi11g08420, Vradi05g01800,
Vradi06g04160, Vradi05g19340, Vradi06g03110, Vradi07g09490, Vradi05g05040, Vradi03g03230, Vradi07g26730, Vradi0007s01800, Vradi07g17150, Vradi02g02070, Vradi03g05150, Vradi05g16320, Vradi09g06780, Vradi06g10800, Vradi07g06920, Vradi06g06680, Vradi11g10760, Vradi11g12830, Vradi01g14670, Vradi05g13930, Vradi05g15250, Vradi06g13540, Vradi08g17690, Vradi07g21630, Vradi06g00410,
Vradi08g01750, Vradi05g08180, Vradi01g01140, Vradi05g15610, Vradi0279s00010, Vradi10g02310, Vradi0297s00030, Vradi03g07040, Vradi0347s00070, Vradi04g07120, Vradi09g05990, Vradi07g13380, Vradi10g01310, Vradi11g01280, Vradi06g09560, Vradi04g06460, Vradi11g11540, Vradi11g01160, Vradi09g07460, Vradi07g15250, Vradi06g16130, Vradi05g05530, Vradi0194s00080, Vradi0238s00130, Vradi11g09480,
Vradi0194s00140, Vradi08g14710, Vradi01g05400, Vradi10g11280, Vradi06g13510, Vradi0319s00110, Vradi11g11080, Vradi01g09510, Vradi0007s02430, Vradi0475s00050, Vradi0179s00260, Vradi0180s00020, Vradi0051s00380, Vradi05g15580, Vradi07g10160, Vradi03g00360, Vradi07g21850, Vradi04g07700, Vradi05g03140, Vradi04g08830, Vradi02g01280, Vradi0270s00080, Vradi05g06280, Vradi08g00620, Vradi09g06360,
Vradi0184s00350, Vradi01g06720, Vradi0391s00050, Vradi08g15230, Vradi08g06550, Vradi07g17670, Vradi06g11070, Vradi03g09210, Vradi0083s00080, Vradi02g00460, Vradi08g19340, Vradi02g10220, Vradi0007s02350, Vradi0303s00140, Vradi11g00840, Vradi0048s00170, Vradi04g08270, Vradi05g04350, Vradi05g00090, Vradi06g04500, Vradi0373s00120, Vradi07g23040, Vradi0261s00140, Vradi07g14210, Vradi03g04720,
Vradi04g10350, Vradi03g03750, Vradi07g18220, Vradi10g00470, Vradi0195s00040, Vradi07g05420, Vradi10g08130, Vradi09g00920, Vradi07g12280, Vradi10g07670, Vradi03g10190, Vradi04g06830, Vradi09g04020, Vradi03g08510, Vradi05g22530, Vradi05g22630, Vradi07g27130, Vradi06g07420, Vradi07g17630, Vradi05g00640, Vradi0007s02580, Vradi07g22640, Vradi06g15040, Vradi08g18170, Vradi06g10920,
Vradi05g17060, Vradi01g10730, Vradi08g05180, Vradi0007s00860, Vradi07g14580, Vradi05g05450, Vradi0253s00130, Vradi08g05510, Vradi0228s00220, Vradi04g03030, Vradi07g17370, Vradi08g10510, Vradi08g16390, Vradi09g02450, Vradi02g12440, Vradi0111s00300, Vradi06g08830, Vradi08g06380, Vradi0275s00020, Vradi01g05770, Vradi07g02380, Vradi06g11400, Vradi04g01310, Vradi09g02860, Vradi09g08500,
Vradi01g00790, Vradi02g07560, Vradi08g07080, Vradi11g01030, Vradi0165s00120, Vradi08g18280, Vradi04g00660, Vradi08g16750, Vradi08g10790, Vradi11g09050, Vradi05g16110, Vradi0179s00090, Vradi0206s00080, Vradi01g00720, Vradi03g05110, Vradi05g11590, Vradi02g04870, Vradi02g07050, Vradi11g13360, Vradi11g05750, Vradi07g02300, Vradi07g27120, Vradi07g20350, Vradi07g10690, Vradi05g15470,
Vradi07g03640, Vradi09g01640, Vradi0393s00130, Vradi05g18570, Vradi07g05610, Vradi03g07130, Vradi07g10360, Vradi04g03320, Vradi0134s00130, Vradi04g10470, Vradi0303s00090, Vradi09g09510, Vradi03g08260, Vradi03g09980, Vradi06g02740, Vradi0300s00060, Vradi03g08950, Vradi02g07450, Vradi07g10180, Vradi0083s01060, Vradi08g00430, Vradi07g18020, Vradi10g13100, Vradi07g21860, Vradi08g14060,
Vradi0352s00030, Vradi02g12200, Vradi0315s00150, Vradi0149s00020, Vradi08g22340, Vradi08g12910, Vradi09g09090, Vradi08g20050, Vradi11g02490, Vradi06g02750, Vradi05g05550, Vradi04g10890, Vradi06g13660, Vradi06g06920, Vradi01g06350, Vradi03g04350, Vradi04g11480, Vradi07g11220, Vradi0215s00080, Vradi08g13360, Vradi04g08170, Vradi0338s00070, Vradi0377s00040, Vradi06g01200, Vradi02g01610,
Vradi0179s00280, Vradi07g27640, Vradi07g00170, Vradi05g20950, Vradi07g13430, Vradi03g01660, Vradi05g19140, Vradi04g03160, Vradi0354s00050, Vradi09g07880, Vradi08g20210, Vradi08g18480, Vradi07g25250, Vradi08g00820, Vradi0365s00030, Vradi07g09940, Vradi08g12780, Vradi05g10550, Vradi05g15230, Vradi03g03280, Vradi0171s00220, Vradi05g15740, Vradi07g01300, Vradi07g03940, Vradi07g26010,
Vradi06g08680, Vradi08g10360, Vradi05g01030, Vradi0332s00080, Vradi07g16280, Vradi10g09180, Vradi02g00390, Vradi07g29880, Vradi0007s00500, Vradi02g12740, Vradi03g01710, Vradi05g14210, Vradi04g02700, Vradi10g05610, Vradi01g02350, Vradi02g08390, Vradi07g23260, Vradi07g05780, Vradi07g00280, Vradi0264s00070, Vradi04g11340, Vradi0122s00190, Vradi05g11760, Vradi02g09770, Vradi03g09710,
Vradi08g21960, Vradi06g01420, Vradi04g02500, Vradi01g07910, Vradi0422s00010, Vradi01g12780, Vradi05g13580, Vradi0187s00050, Vradi10g00780, Vradi05g12040, Vradi11g10080, Vradi07g00670, Vradi0184s00040, Vradi0171s00150, Vradi06g03250, Vradi0023s00090, Vradi07g00810, Vradi06g16210, Vradi07g19260, Vradi02g01110, Vradi02g00230, Vradi08g07590, Vradi03g00660, Vradi05g06810, Vradi08g14910,
Vradi05g14560, Vradi09g02790, Vradi06g02430, Vradi07g22440, Vradi06g06040, Vradi05g20560, Vradi08g22740, Vradi0154s00050, Vradi02g08420, Vradi11g05320, Vradi0363s00080, Vradi10g04940, Vradi06g09660, Vradi02g06630, Vradi02g08360, Vradi05g02080, Vradi0051s00630, Vradi07g04170, Vradi0007s00170, Vradi07g04350, Vradi10g13510, Vradi10g03260, Vradi08g18850, Vradi05g02860, Vradi07g13810,
Vradi07g08970, Vradi10g04620, Vradi06g16910, Vradi04g09570, Vradi03g02430, Vradi08g13650, Vradi01g07980, Vradi07g30010, Vradi0154s00400, Vradi10g04700, Vradi0179s00160, Vradi0633s00010, Vradi0368s00070, Vradi08g11860, Vradi11g07230, Vradi0307s00130, Vradi09g03820, Vradi01g07010, Vradi0043s00840, Vradi03g08450, Vradi01g01880, Vradi0233s00040, Vradi10g05870, Vradi03g01130, Vradi0384s00030,
Vradi06g02280, Vradi07g20880, Vradi06g16060, Vradi11g04670, Vradi03g07110, Vradi07g05580, Vradi10g01190, Vradi04g10520, Vradi06g15670, Vradi01g04590, Vradi06g02450, Vradi10g00810, Vradi10g09050, Vradi08g00750, Vradi07g05750, Vradi08g13350, Vradi07g11700, Vradi04g01340, Vradi02g04750, Vradi07g12900, Vradi04g04200, Vradi07g24440, Vradi0134s00560, Vradi0368s00100, Vradi05g17250,
Vradi0450s00020, Vradi0498s00010, Vradi04g10870, Vradi01g02840, Vradi07g07710, Vradi05g02180, Vradi01g07770, Vradi09g07430, Vradi05g00340, Vradi0194s00040, Vradi04g04740, Vradi0246s00150, Vradi06g16070, Vradi0271s00040, Vradi03g01470, Vradi06g14630, Vradi07g00390, Vradi0194s00060, Vradi04g02970, Vradi07g03200, Vradi06g05640, Vradi0215s00140, Vradi08g18900, Vradi03g03760, Vradi03g06070,
Vradi11g12400, Vradi07g13190, Vradi07g12830, Vradi03g07490, Vradi0154s00100, Vradi07g09780, Vradi07g14660, Vradi08g00910, Vradi07g25140, Vradi08g07550, Vradi07g24270, Vradi04g11350, Vradi0153s00560, Vradi11g09040, Vradi10g10910, Vradi0073s00350, Vradi07g24400, Vradi06g12870, Vradi08g23390, Vradi06g07230, Vradi03g05960, Vradi08g22780, Vradi05g07310, Vradi11g09230, Vradi11g04950,
Vradi01g01210, Vradi07g23720, Vradi06g16490, Vradi05g06430, Vradi07g05170, Vradi0073s00430, Vradi03g00280, Vradi0446s00010, Vradi10g09010, Vradi02g03030, Vradi04g00870, Vradi03g05790, Vradi05g18780, Vradi10g11050, Vradi07g24140, Vradi04g08670, Vradi10g08700, Vradi01g02550, Vradi10g02670, Vradi08g17100, Vradi02g00290, Vradi09g00190, Vradi09g00720, Vradi0131s00010, Vradi06g07990,
Vradi10g07370, Vradi10g07650, Vradi02g12390, Vradi06g07280, Vradi07g12720, Vradi07g26430, Vradi05g15730, Vradi05g16540, Vradi07g26240, Vradi04g05200, Vradi07g22540, Vradi09g06290, Vradi0043s00660, Vradi05g07580, Vradi01g06970, Vradi09g07550, Vradi0227s00020, Vradi08g10640, Vradi07g18400, Vradi11g05780, Vradi06g05970, Vradi06g07060, Vradi10g10840, Vradi06g15090, Vradi08g14280,
Vradi0443s00070, Vradi0131s00040, Vradi07g16310, Vradi09g07860, Vradi06g16900, Vradi07g20210, Vradi04g08920, Vradi02g03680, Vradi09g08240, Vradi07g00650, Vradi02g13950, Vradi03g04320, Vradi0160s00120, Vradi11g08070, Vradi02g08650, Vradi09g02000, Vradi06g08130, Vradi08g18560, Vradi0043s00640, Vradi03g00190, Vradi05g18760, Vradi05g06220, Vradi01g00390, Vradi07g12430, Vradi02g09570,
Vradi10g07460, Vradi05g16810, Vradi0108s00110, Vradi06g06740, Vradi03g01780, Vradi10g06040, Vradi10g10490, Vradi05g15640, Vradi04g10670, Vradi11g13350, Vradi0007s02050, Vradi06g03330, Vradi06g03420, Vradi07g03060, Vradi04g03500, Vradi0246s00130, Vradi07g11740, Vradi05g06620, Vradi05g10920, Vradi08g14450, Vradi11g02930, Vradi07g30770, Vradi07g00320, Vradi07g08520, Vradi0129s00190,
Vradi02g08900, Vradi03g03470, Vradi02g14390, Vradi07g15680, Vradi07g00590, Vradi07g21040, Vradi11g11170, Vradi08g16270, Vradi06g01250, Vradi04g03220, Vradi0293s00140, Vradi0215s00280, Vradi08g07890, Vradi07g06310, Vradi08g02340, Vradi07g07420, Vradi05g03700, Vradi04g07640, Vradi04g09960, Vradi07g04470, Vradi0422s00020, Vradi11g06830, Vradi08g11100, Vradi07g00270, Vradi01g05080,
Vradi0289s00010, Vradi05g22640, Vradi03g05830, Vradi08g01550, Vradi01g00250, Vradi07g14920, Vradi04g02750, Vradi05g19490, Vradi09g08910, Vradi11g01690, Vradi0253s00230, Vradi11g02450, Vradi0478s00020, Vradi01g07200, Vradi08g14530, Vradi0294s00110, Vradi02g11770, Vradi03g01230, Vradi0208s00030, Vradi09g08160, Vradi09g04300, Vradi08g00250, Vradi0043s00370, Vradi08g19630, Vradi09g04550,
Vradi09g08950, Vradi10g03470, Vradi07g11920, Vradi09g07830, Vradi06g00030, Vradi10g10630, Vradi07g28240, Vradi0284s00060, Vradi06g16260, Vradi08g11460, Vradi0185s00010, Vradi07g06180, Vradi0271s00030, Vradi07g19760, Vradi01g12560, Vradi06g08410, Vradi08g02940, Vradi08g13190, Vradi0153s00050, Vradi09g07930, Vradi04g00970, Vradi08g10590, Vradi0111s00310, Vradi07g09170, Vradi08g19240,
Vradi11g11630, Vradi02g14360, Vradi0158s00390, Vradi10g06010, Vradi05g10830, Vradi0239s00060, Vradi09g07910, Vradi02g04340, Vradi11g04910, Vradi0289s00070, Vradi08g22680, Vradi05g10400, Vradi11g02070, Vradi0206s00170, Vradi0284s00070, Vradi0161s00020, Vradi08g23330, Vradi07g07720, Vradi09g07360, Vradi08g10240, Vradi03g06850, Vradi04g04360, Vradi02g05860, Vradi08g02180, Vradi04g05890,
Vradi04g10900, Vradi0189s00020, Vradi07g22080, Vradi05g13030, Vradi06g10870, Vradi06g00250, Vradi0129s00010, Vradi03g00460, Vradi02g12290, Vradi04g09110, Vradi0227s00050, Vradi08g03420, Vradi09g04710, Vradi10g09730, Vradi07g25790, Vradi09g00210, Vradi08g11380, Vradi08g05450, Vradi01g08370, Vradi10g07470, Vradi02g00080, Vradi10g06990, Vradi07g21760, Vradi03g07440, Vradi07g27480,
Vradi02g06380, Vradi04g02800, Vradi0190s00040, Vradi05g06980, Vradi0171s00170, Vradi11g04520, Vradi07g24460, Vradi05g03060, Vradi07g12750, Vradi02g14340, Vradi10g09390, Vradi01g07780, Vradi07g27660, Vradi01g11640, Vradi07g18110, Vradi02g02680, Vradi08g15490, Vradi07g21710, Vradi0443s00040, Vradi01g02320, Vradi08g13500, Vradi06g15350, Vradi03g03050, Vradi01g06770, Vradi06g03870,
Vradi05g06050, Vradi08g07720, Vradi0023s00240, Vradi08g02440, Vradi08g12970, Vradi07g05920, Vradi07g04600, Vradi01g10540, Vradi0228s00100, Vradi07g24110, Vradi09g06240, Vradi04g08260, Vradi10g10860, Vradi05g16840, Vradi04g02880, Vradi11g04470, Vradi08g12980, Vradi03g00530, Vradi07g20990, Vradi0536s00010, Vradi07g18740, Vradi0007s01390, Vradi10g02160, Vradi01g09890, Vradi06g15390,
Vradi05g10960, Vradi02g02490, Vradi05g17190, Vradi03g00310, Vradi05g10690, Vradi0048s00750, Vradi03g08050, Vradi08g09520, Vradi08g02240, Vradi02g14050, Vradi04g04410, Vradi08g06860, Vradi0007s00510, Vradi10g10530, Vradi02g11360, Vradi10g05550, Vradi06g11260, Vradi0215s00340, Vradi09g09730, Vradi0176s00050, Vradi07g29370, Vradi0147s00160, Vradi07g13210, Vradi01g01070, Vradi08g03060,
Vradi06g00040, Vradi09g02640, Vradi02g10490, Vradi11g03150, Vradi0365s00060, Vradi07g20680, Vradi01g00760, Vradi08g10470, Vradi11g12550, Vradi0184s00250, Vradi01g01170, Vradi05g05860, Vradi07g12200, Vradi10g01060, Vradi06g01060, Vradi01g13280, Vradi08g08680, Vradi11g00080, Vradi08g17860, Vradi06g06710, Vradi07g20980, Vradi11g06230, Vradi02g03350, Vradi08g10250, Vradi11g00150,
Vradi01g00840, Vradi03g05520, Vradi08g07670, Vradi08g12940, Vradi0007s00280, Vradi08g05540, Vradi05g04750, Vradi02g05260, Vradi05g08200, Vradi04g00360, Vradi07g30650, Vradi04g07350, Vradi07g25170, Vradi01g08940, Vradi11g03260, Vradi01g13840, Vradi0315s00030, Vradi06g02590, Vradi06g16270, Vradi07g16610, Vradi11g03810, Vradi11g01210, Vradi08g20970, Vradi09g05050, Vradi0160s00330,
Vradi0350s00040, Vradi08g06930, Vradi0315s00170, Vradi10g09800, Vradi03g09720, Vradi07g17100, Vradi03g03830, Vradi05g23070, Vradi0428s00030, Vradi0007s01100, Vradi07g11210, Vradi0043s00190, Vradi07g16080, Vradi05g11740, Vradi01g08630, Vradi05g19320, Vradi08g14460, Vradi01g09110, Vradi07g02050, Vradi07g14640, Vradi07g12520, Vradi03g07260, Vradi07g30870, Vradi05g08530, Vradi07g19670,
Vradi0161s00070, Vradi03g09000, Vradi07g15020, Vradi06g14080, Vradi05g16550, Vradi0327s00020, Vradi07g17110, Vradi06g16560, Vradi10g11540, Vradi03g02480, Vradi07g08740, Vradi05g13970, Vradi07g24620, Vradi08g09440, Vradi10g13330, Vradi0223s00270, Vradi08g03260, Vradi01g11820, Vradi11g00990, Vradi06g05690, Vradi10g10980, Vradi05g08520, Vradi02g09690, Vradi05g11880, Vradi0007s00590,
Vradi01g00070, Vradi05g01760, Vradi0083s01050, Vradi07g08890, Vradi01g09200, Vradi0441s00050, Vradi05g10510, Vradi05g19580, Vradi08g05760, Vradi01g00670, Vradi07g06570, Vradi0183s00290, Vradi0007s01440, Vradi0212s00110, Vradi06g12990, Vradi02g03200, Vradi10g05050, Vradi04g04860, Vradi08g04790, Vradi08g06150, Vradi06g00310, Vradi10g05000, Vradi04g00070, Vradi01g02980, Vradi08g08100,
Vradi08g05270, Vradi09g01850, Vradi08g05190, Vradi0043s00400, Vradi04g11330, Vradi0230s00060, Vradi08g17650, Vradi0335s00060, Vradi10g06260, Vradi0417s00030, Vradi02g02600, Vradi0165s00060, Vradi08g07370, Vradi04g08130, Vradi01g06620, Vradi0043s00260, Vradi11g06010, Vradi01g09820, Vradi07g25110, Vradi01g00160, Vradi07g14530, Vradi07g10870, Vradi05g14360, Vradi07g00970, Vradi07g24070,
Vradi07g08250, Vradi01g11500, Vradi04g01490, Vradi07g15180, Vradi09g01010, Vradi10g11090, Vradi02g08860, Vradi10g10740, Vradi05g07680, Vradi02g00840, Vradi10g02900, Vradi0201s00100, Vradi07g09410, Vradi03g03970, Vradi02g00950, Vradi09g08920, Vradi08g15790, Vradi03g05710, Vradi05g12220, Vradi05g10140, Vradi07g08200, Vradi10g09060, Vradi08g17570, Vradi07g26940, Vradi07g15230,
Vradi09g01300, Vradi06g02290, Vradi07g30040, Vradi09g06280, Vradi08g16030, Vradi07g05250, Vradi08g01150, Vradi08g01880, Vradi08g22550, Vradi0100s00030, Vradi08g02550, Vradi02g05550, Vradi03g03090, Vradi0258s00060, Vradi07g07800, Vradi07g23350, Vradi08g20690, Vradi07g20790, Vradi08g04600, Vradi04g03530, Vradi09g07140, Vradi10g12400, Vradi04g00710, Vradi09g01880, Vradi10g13010,
Vradi2241s00010, Vradi0158s00240, Vradi05g12020, Vradi10g12510, Vradi05g13350, Vradi09g05260, Vradi07g11940, Vradi08g02030, Vradi07g16570, Vradi0322s00070, Vradi0158s00150, Vradi0007s00090, Vradi07g12220, Vradi01g06840, Vradi07g03120, Vradi11g05710, Vradi09g05700, Vradi06g07270, Vradi07g02640, Vradi07g12060, Vradi06g06640, Vradi0146s00240, Vradi08g14640, Vradi08g01870, Vradi11g02340,
Vradi0176s00070, Vradi11g08560, Vradi05g00450, Vradi0252s00120, Vradi06g07020, Vradi08g12710, Vradi08g04460, Vradi07g02410, Vradi04g06230, Vradi08g02330, Vradi09g00760, Vradi04g02020, Vradi07g23540, Vradi09g01070, Vradi07g27150, Vradi05g07080, Vradi08g00690, Vradi0108s00040, Vradi05g09790, Vradi05g16660, Vradi0043s00230, Vradi02g01960, Vradi01g02220, Vradi0321s00090, Vradi05g08100,
Vradi02g02560, Vradi05g08380, Vradi11g00780, Vradi06g15660, Vradi08g07900, Vradi1302s00010, Vradi04g02870, Vradi10g01260, Vradi04g04150, Vradi06g00830, Vradi0007s01550, Vradi06g12890, Vradi0434s00020, Vradi03g06570, Vradi01g12230, Vradi09g04740, Vradi01g00150, Vradi0207s00060, Vradi08g22750, Vradi10g07290, Vradi07g16600, Vradi0366s00010, Vradi01g12720, Vradi01g04570, Vradi09g04700,
Vradi10g09020, Vradi01g10350, Vradi05g15370, Vradi09g00060, Vradi01g09460, Vradi0007s00980, Vradi02g08840, Vradi06g06870, Vradi06g04590, Vradi0160s00010, Vradi04g01290, Vradi02g13100, Vradi0428s00010, Vradi05g10270, Vradi01g13150, Vradi03g04270, Vradi04g02470, Vradi0155s00040, Vradi0083s00900, Vradi05g04560, Vradi05g14740, Vradi05g02400, Vradi01g09140, Vradi01g09170, Vradi0167s00090,
Vradi01g12100, Vradi08g17660, Vradi01g11120, Vradi07g23390, Vradi05g21600, Vradi01g09830, Vradi05g02610, Vradi01g00930, Vradi02g06040, Vradi0023s00170, Vradi0283s00120, Vradi08g20580, Vradi09g04730, Vradi02g08610, Vradi02g06180, Vradi0171s00020, Vradi04g09880, Vradi03g04300, Vradi05g02530, Vradi10g01890, Vradi0315s00090, Vradi07g07450, Vradi07g00180, Vradi04g05180, Vradi07g06480,
Vradi08g22260, Vradi01g02430, Vradi03g08520, Vradi0023s00130, Vradi0276s00040, Vradi11g06300, Vradi07g28540, Vradi09g02660, Vradi08g00950, Vradi0315s00120, Vradi03g03190, Vradi06g06510, Vradi01g01860, Vradi08g00850, Vradi01g13610, Vradi01g06270, Vradi06g06070, Vradi06g00720, Vradi04g07320, Vradi10g13090, Vradi07g02000, Vradi08g15760, Vradi05g09930, Vradi06g00220, Vradi07g20530
